# Cornified envelope formation - Streptomyces solicamelliae
KEGG pathway ssoc04382
Organism: Streptomyces solicamelliae (Prokaryotes > Bacteria > Actinomycetota > Streptomyces)
The steps and any description are KEGG's general ones. This genome's genes are matched to them by orthology.
Class: Organismal Systems > Development and regeneration

Genes
  ABZO31_25340: ricin-type beta-trefoil lectin domain protein [K01201; EC 3.2.1.45]
  hutH (ABZO31_20925): (GenBank) histidine ammonia-lyase [K01745; EC 4.3.1.3]
